# Kalax.0781s0020 targets

Organism: Kalanchoe marnieriana
Source: PlantRegMap
Method: promoter scan with the factor's binding motif, no further support

Genes with the motif in their promoter (768):
Kalax.0001s0223, Kalax.0001s0263, Kalax.0002s0108, Kalax.0002s0145, Kalax.0002s0160, Kalax.0002s0233, Kalax.0002s0247, Kalax.0002s0336, Kalax.0003s0177, Kalax.0003s0186, Kalax.0003s0202, Kalax.0004s0193, Kalax.0004s0206, Kalax.0004s0268, Kalax.0004s0302, Kalax.0004s0327, Kalax.0005s0011, Kalax.0005s0187, Kalax.0005s0252, Kalax.0005s0284, Kalax.0005s0290, Kalax.0006s0131, Kalax.0006s0145, Kalax.0007s0027, Kalax.0007s0041,
Kalax.0007s0186, Kalax.0008s0042, Kalax.0008s0087, Kalax.0008s0118, Kalax.0008s0174, Kalax.0009s0024, Kalax.0009s0029, Kalax.0009s0067, Kalax.0009s0141, Kalax.0009s0253, Kalax.0010s0004, Kalax.0010s0140, Kalax.0010s0157, Kalax.0010s0160, Kalax.0010s0203, Kalax.0011s0076, Kalax.0011s0090, Kalax.0011s0096, Kalax.0012s0075, Kalax.0012s0142, Kalax.0012s0196, Kalax.0013s0081, Kalax.0013s0111, Kalax.0013s0112, Kalax.0013s0211,
Kalax.0014s0021, Kalax.0014s0031, Kalax.0014s0169, Kalax.0014s0180, Kalax.0015s0005, Kalax.0015s0027, Kalax.0015s0063, Kalax.0015s0064, Kalax.0015s0079, Kalax.0015s0103, Kalax.0016s0051, Kalax.0016s0163, Kalax.0016s0170, Kalax.0016s0211, Kalax.0016s0212, Kalax.0016s0221, Kalax.0017s0079, Kalax.0017s0118, Kalax.0017s0145, Kalax.0017s0155, Kalax.0017s0159, Kalax.0018s0037, Kalax.0018s0054, Kalax.0018s0139, Kalax.0019s0006,
Kalax.0019s0013, Kalax.0019s0061, Kalax.0020s0035, Kalax.0020s0175, Kalax.0020s0181, Kalax.0020s0209, Kalax.0021s0009, Kalax.0021s0017, Kalax.0021s0072, Kalax.0021s0080, Kalax.0021s0126, Kalax.0022s0149, Kalax.0022s0153, Kalax.0023s0103, Kalax.0024s0008, Kalax.0024s0046, Kalax.0024s0103, Kalax.0024s0105, Kalax.0024s0115, Kalax.0024s0168, Kalax.0025s0011, Kalax.0025s0068, Kalax.0025s0146, Kalax.0026s0099, Kalax.0027s0093,
Kalax.0027s0095, Kalax.0028s0003, Kalax.0028s0004, Kalax.0028s0029, Kalax.0028s0094, Kalax.0028s0184, Kalax.0028s0187, Kalax.0029s0127, Kalax.0030s0016, Kalax.0030s0042, Kalax.0030s0046, Kalax.0030s0106, Kalax.0030s0138, Kalax.0030s0149, Kalax.0032s0073, Kalax.0032s0081, Kalax.0032s0151, Kalax.0032s0152, Kalax.0032s0159, Kalax.0033s0055, Kalax.0033s0076, Kalax.0034s0067, Kalax.0034s0129, Kalax.0035s0098, Kalax.0036s0047,
Kalax.0036s0093, Kalax.0036s0129, Kalax.0037s0001, Kalax.0037s0035, Kalax.0037s0044, Kalax.0037s0061, Kalax.0037s0092, Kalax.0038s0004, Kalax.0038s0005, Kalax.0038s0073, Kalax.0038s0085, Kalax.0038s0112, Kalax.0038s0115, Kalax.0038s0144, Kalax.0038s0174, Kalax.0040s0085, Kalax.0040s0108, Kalax.0040s0118, Kalax.0041s0024, Kalax.0041s0092, Kalax.0042s0002, Kalax.0042s0055, Kalax.0043s0017, Kalax.0044s0155, Kalax.0045s0010,
Kalax.0045s0053, Kalax.0045s0077, Kalax.0045s0111, Kalax.0046s0105, Kalax.0048s0038, Kalax.0048s0052, Kalax.0048s0128, Kalax.0049s0027, Kalax.0049s0028, Kalax.0050s0118, Kalax.0051s0061, Kalax.0051s0075, Kalax.0052s0105, Kalax.0052s0130, Kalax.0053s0015, Kalax.0055s0107, Kalax.0056s0116, Kalax.0056s0134, Kalax.0057s0012, Kalax.0057s0046, Kalax.0058s0026, Kalax.0058s0059, Kalax.0058s0090, Kalax.0059s0012, Kalax.0060s0013,
Kalax.0060s0148, Kalax.0061s0131, Kalax.0062s0077, Kalax.0062s0094, Kalax.0063s0014, Kalax.0063s0035, Kalax.0063s0036, Kalax.0064s0037, Kalax.0064s0068, Kalax.0065s0052, Kalax.0066s0036, Kalax.0066s0050, Kalax.0066s0070, Kalax.0067s0016, Kalax.0067s0050, Kalax.0067s0104, Kalax.0068s0039, Kalax.0068s0095, Kalax.0069s0005, Kalax.0069s0017, Kalax.0070s0069, Kalax.0072s0094, Kalax.0075s0001, Kalax.0077s0038, Kalax.0078s0043,
Kalax.0078s0082, Kalax.0078s0086, Kalax.0079s0040, Kalax.0079s0060, Kalax.0080s0009, Kalax.0080s0011, Kalax.0080s0060, Kalax.0085s0005, Kalax.0085s0019, Kalax.0085s0020, Kalax.0085s0091, Kalax.0085s0104, Kalax.0087s0030, Kalax.0088s0005, Kalax.0088s0069, Kalax.0089s0086, Kalax.0090s0051, Kalax.0091s0007, Kalax.0091s0014, Kalax.0091s0103, Kalax.0092s0067, Kalax.0093s0019, Kalax.0093s0062, Kalax.0093s0067, Kalax.0093s0081,
Kalax.0094s0003, Kalax.0094s0062, Kalax.0097s0012, Kalax.0097s0037, Kalax.0097s0069, Kalax.0099s0068, Kalax.0102s0041, Kalax.0102s0055, Kalax.0103s0007, Kalax.0103s0076, Kalax.0104s0012, Kalax.0105s0003, Kalax.0105s0004, Kalax.0105s0011, Kalax.0105s0045, Kalax.0105s0067, Kalax.0106s0021, Kalax.0107s0017, Kalax.0108s0075, Kalax.0109s0024, Kalax.0109s0062, Kalax.0110s0002, Kalax.0110s0023, Kalax.0110s0049, Kalax.0110s0066,
Kalax.0110s0068, Kalax.0111s0056, Kalax.0112s0060, Kalax.0112s0096, Kalax.0113s0012, Kalax.0114s0030, Kalax.0114s0108, Kalax.0115s0006, Kalax.0115s0016, Kalax.0115s0028, Kalax.0115s0060, Kalax.0115s0061, Kalax.0115s0064, Kalax.0115s0070, Kalax.0115s0072, Kalax.0116s0057, Kalax.0116s0059, Kalax.0117s0076, Kalax.0119s0024, Kalax.0119s0036, Kalax.0119s0065, Kalax.0121s0011, Kalax.0121s0045, Kalax.0122s0007, Kalax.0124s0034,
Kalax.0124s0075, Kalax.0126s0016, Kalax.0126s0042, Kalax.0128s0027, Kalax.0129s0066, Kalax.0130s0031, Kalax.0132s0071, Kalax.0133s0028, Kalax.0135s0028, Kalax.0135s0058, Kalax.0137s0077, Kalax.0138s0007, Kalax.0139s0078, Kalax.0142s0044, Kalax.0142s0069, Kalax.0143s0025, Kalax.0143s0040, Kalax.0144s0036, Kalax.0147s0020, Kalax.0147s0034, Kalax.0147s0038, Kalax.0148s0002, Kalax.0149s0031, Kalax.0151s0029, Kalax.0151s0044,
Kalax.0152s0033, Kalax.0153s0004, Kalax.0155s0017, Kalax.0156s0013, Kalax.0160s0038, Kalax.0162s0020, Kalax.0162s0034, Kalax.0162s0100, Kalax.0163s0008, Kalax.0163s0029, Kalax.0164s0001, Kalax.0164s0080, Kalax.0166s0043, Kalax.0166s0044, Kalax.0167s0020, Kalax.0167s0028, Kalax.0167s0055, Kalax.0168s0019, Kalax.0169s0021, Kalax.0169s0041, Kalax.0169s0060, Kalax.0170s0050, Kalax.0171s0015, Kalax.0172s0055, Kalax.0174s0031,
Kalax.0174s0057, Kalax.0174s0060, Kalax.0177s0023, Kalax.0177s0024, Kalax.0177s0028, Kalax.0178s0023, Kalax.0179s0026, Kalax.0181s0028, Kalax.0181s0036, Kalax.0181s0046, Kalax.0181s0072, Kalax.0183s0058, Kalax.0185s0034, Kalax.0185s0057, Kalax.0186s0011, Kalax.0187s0008, Kalax.0190s0008, Kalax.0191s0022, Kalax.0195s0039, Kalax.0195s0064, Kalax.0197s0011, Kalax.0198s0044, Kalax.0199s0005, Kalax.0201s0013, Kalax.0201s0041,
Kalax.0201s0059, Kalax.0203s0017, Kalax.0204s0020, Kalax.0204s0082, Kalax.0204s0083, Kalax.0206s0027, Kalax.0206s0056, Kalax.0208s0012, Kalax.0208s0033, Kalax.0210s0002, Kalax.0210s0047, Kalax.0210s0048, Kalax.0211s0007, Kalax.0213s0023, Kalax.0213s0056, Kalax.0214s0016, Kalax.0217s0041, Kalax.0217s0052, Kalax.0218s0014, Kalax.0218s0040, Kalax.0219s0006, Kalax.0219s0016, Kalax.0219s0017, Kalax.0219s0031, Kalax.0222s0026,
Kalax.0222s0028, Kalax.0225s0024, Kalax.0227s0021, Kalax.0228s0006, Kalax.0229s0044, Kalax.0231s0028, Kalax.0233s0048, Kalax.0238s0021, Kalax.0239s0011, Kalax.0239s0012, Kalax.0240s0008, Kalax.0240s0010, Kalax.0241s0036, Kalax.0241s0057, Kalax.0242s0035, Kalax.0243s0006, Kalax.0243s0007, Kalax.0243s0039, Kalax.0244s0023, Kalax.0244s0042, Kalax.0248s0034, Kalax.0249s0001, Kalax.0251s0009, Kalax.0251s0010, Kalax.0251s0015,
Kalax.0251s0022, Kalax.0252s0019, Kalax.0252s0045, Kalax.0253s0051, Kalax.0254s0038, Kalax.0256s0012, Kalax.0256s0026, Kalax.0258s0035, Kalax.0258s0042, Kalax.0258s0043, Kalax.0258s0072, Kalax.0259s0039, Kalax.0267s0027, Kalax.0267s0034, Kalax.0267s0060, Kalax.0268s0025, Kalax.0270s0027, Kalax.0272s0024, Kalax.0272s0036, Kalax.0280s0046, Kalax.0284s0020, Kalax.0287s0036, Kalax.0287s0037, Kalax.0288s0003, Kalax.0288s0012,
Kalax.0289s0015, Kalax.0290s0025, Kalax.0292s0013, Kalax.0292s0052, Kalax.0294s0003, Kalax.0295s0015, Kalax.0297s0001, Kalax.0297s0014, Kalax.0297s0030, Kalax.0297s0050, Kalax.0299s0012, Kalax.0299s0024, Kalax.0302s0044, Kalax.0303s0017, Kalax.0306s0025, Kalax.0307s0044, Kalax.0309s0032, Kalax.0309s0040, Kalax.0314s0002, Kalax.0314s0011, Kalax.0314s0029, Kalax.0314s0036, Kalax.0319s0035, Kalax.0319s0042, Kalax.0320s0022,
Kalax.0321s0036, Kalax.0322s0034, Kalax.0322s0038, Kalax.0323s0026, Kalax.0325s0004, Kalax.0328s0031, Kalax.0333s0033, Kalax.0335s0005, Kalax.0335s0016, Kalax.0336s0029, Kalax.0341s0013, Kalax.0342s0030, Kalax.0348s0003, Kalax.0350s0008, Kalax.0351s0009, Kalax.0354s0029, Kalax.0356s0005, Kalax.0357s0012, Kalax.0357s0014, Kalax.0361s0001, Kalax.0362s0016, Kalax.0362s0019, Kalax.0363s0035, Kalax.0363s0045, Kalax.0367s0004,
Kalax.0369s0040, Kalax.0371s0027, Kalax.0371s0036, Kalax.0371s0039, Kalax.0372s0027, Kalax.0375s0046, Kalax.0380s0034, Kalax.0382s0034, Kalax.0383s0032, Kalax.0383s0035, Kalax.0384s0020, Kalax.0385s0047, Kalax.0386s0034, Kalax.0387s0022, Kalax.0387s0049, Kalax.0388s0009, Kalax.0390s0014, Kalax.0393s0035, Kalax.0393s0036, Kalax.0393s0043, Kalax.0393s0046, Kalax.0394s0011, Kalax.0394s0014, Kalax.0396s0041, Kalax.0399s0041,
Kalax.0400s0002, Kalax.0402s0031, Kalax.0403s0004, Kalax.0411s0034, Kalax.0413s0033, Kalax.0414s0005, Kalax.0420s0037, Kalax.0422s0015, Kalax.0424s0005, Kalax.0424s0009, Kalax.0429s0031, Kalax.0434s0006, Kalax.0434s0017, Kalax.0437s0001, Kalax.0437s0021, Kalax.0437s0044, Kalax.0438s0003, Kalax.0439s0019, Kalax.0439s0050, Kalax.0440s0021, Kalax.0440s0028, Kalax.0444s0022, Kalax.0444s0023, Kalax.0446s0015, Kalax.0447s0022,
Kalax.0459s0024, Kalax.0463s0013, Kalax.0464s0005, Kalax.0466s0010, Kalax.0467s0014, Kalax.0476s0032, Kalax.0477s0007, Kalax.0478s0015, Kalax.0481s0024, Kalax.0481s0029, Kalax.0485s0042, Kalax.0486s0008, Kalax.0487s0024, Kalax.0490s0021, Kalax.0492s0046, Kalax.0493s0024, Kalax.0494s0001, Kalax.0494s0018, Kalax.0496s0026, Kalax.0496s0027, Kalax.0497s0002, Kalax.0501s0014, Kalax.0503s0006, Kalax.0509s0016, Kalax.0509s0028,
Kalax.0510s0018, Kalax.0520s0001, Kalax.0527s0003, Kalax.0527s0032, Kalax.0528s0014, Kalax.0528s0017, Kalax.0529s0019, Kalax.0532s0013, Kalax.0538s0007, Kalax.0542s0017, Kalax.0543s0030, Kalax.0544s0021, Kalax.0544s0023, Kalax.0545s0018, Kalax.0554s0024, Kalax.0555s0024, Kalax.0555s0025, Kalax.0557s0011, Kalax.0562s0005, Kalax.0567s0004, Kalax.0571s0014, Kalax.0571s0015, Kalax.0577s0008, Kalax.0578s0002, Kalax.0578s0005,
Kalax.0579s0001, Kalax.0579s0002, Kalax.0580s0011, Kalax.0581s0012, Kalax.0582s0020, Kalax.0583s0010, Kalax.0588s0017, Kalax.0593s0009, Kalax.0594s0007, Kalax.0598s0007, Kalax.0598s0012, Kalax.0598s0021, Kalax.0599s0014, Kalax.0599s0015, Kalax.0603s0026, Kalax.0610s0014, Kalax.0614s0014, Kalax.0615s0002, Kalax.0616s0009, Kalax.0619s0006, Kalax.0619s0014, Kalax.0619s0023, Kalax.0620s0006, Kalax.0622s0020, Kalax.0622s0025,
Kalax.0623s0015, Kalax.0626s0019, Kalax.0627s0001, Kalax.0631s0009, Kalax.0634s0014, Kalax.0634s0026, Kalax.0635s0010, Kalax.0636s0002, Kalax.0638s0025, Kalax.0639s0014, Kalax.0651s0009, Kalax.0658s0027, Kalax.0658s0028, Kalax.0661s0008, Kalax.0661s0033, Kalax.0670s0026, Kalax.0671s0003, Kalax.0678s0002, Kalax.0679s0013, Kalax.0682s0006, Kalax.0682s0015, Kalax.0684s0001, Kalax.0685s0019, Kalax.0687s0020, Kalax.0688s0017,
Kalax.0691s0002, Kalax.0691s0005, Kalax.0691s0018, Kalax.0696s0001, Kalax.0707s0009, Kalax.0707s0019, Kalax.0708s0007, Kalax.0708s0012, Kalax.0710s0029, Kalax.0714s0003, Kalax.0716s0006, Kalax.0717s0004, Kalax.0719s0008, Kalax.0721s0003, Kalax.0724s0017, Kalax.0735s0003, Kalax.0740s0015, Kalax.0742s0010, Kalax.0742s0011, Kalax.0749s0012, Kalax.0751s0003, Kalax.0752s0016, Kalax.0754s0014, Kalax.0756s0014, Kalax.0760s0020,
Kalax.0766s0005, Kalax.0766s0006, Kalax.0771s0004, Kalax.0773s0032, Kalax.0782s0013, Kalax.0782s0014, Kalax.0787s0013, Kalax.0788s0013, Kalax.0794s0015, Kalax.0794s0016, Kalax.0797s0006, Kalax.0802s0011, Kalax.0806s0012, Kalax.0808s0010, Kalax.0821s0008, Kalax.0822s0009, Kalax.0822s0010, Kalax.0822s0018, Kalax.0825s0009, Kalax.0831s0013, Kalax.0834s0006, Kalax.0839s0005, Kalax.0854s0014, Kalax.0854s0018, Kalax.0856s0007,
Kalax.0856s0014, Kalax.0862s0014, Kalax.0863s0003, Kalax.0870s0004, Kalax.0873s0023, Kalax.0873s0024, Kalax.0874s0009, Kalax.0874s0010, Kalax.0884s0003, Kalax.0899s0008, Kalax.0905s0024, Kalax.0908s0009, Kalax.0912s0009, Kalax.0918s0001, Kalax.0920s0009, Kalax.0927s0003, Kalax.0927s0006, Kalax.0940s0011, Kalax.0949s0013, Kalax.0950s0003, Kalax.0951s0001, Kalax.0951s0002, Kalax.0963s0001, Kalax.0964s0002, Kalax.0964s0003,
Kalax.0965s0008, Kalax.0977s0012, Kalax.0983s0001, Kalax.0986s0009, Kalax.0995s0002, Kalax.1006s0008, Kalax.1007s0009, Kalax.1009s0004, Kalax.1012s0003, Kalax.1019s0006, Kalax.1021s0007, Kalax.1026s0001, Kalax.1027s0006, Kalax.1043s0011, Kalax.1043s0012, Kalax.1046s0006, Kalax.1063s0001, Kalax.1065s0002, Kalax.1072s0010, Kalax.1095s0005, Kalax.1098s0002, Kalax.1107s0002, Kalax.1136s0004, Kalax.1152s0005, Kalax.1155s0002,
Kalax.1189s0001, Kalax.1230s0005, Kalax.1231s0009, Kalax.1237s0003, Kalax.1243s0006, Kalax.1248s0005, Kalax.1249s0003, Kalax.1251s0001, Kalax.1261s0001, Kalax.1262s0003, Kalax.1270s0001, Kalax.1271s0004, Kalax.1276s0001, Kalax.1276s0002, Kalax.1299s0005, Kalax.1312s0002, Kalax.1322s0001, Kalax.1325s0012, Kalax.1329s0002, Kalax.1358s0004, Kalax.1372s0002, Kalax.1399s0004, Kalax.1402s0001, Kalax.1414s0001, Kalax.1425s0004,
Kalax.1451s0003, Kalax.1489s0003, Kalax.1493s0002, Kalax.1495s0006, Kalax.1515s0003, Kalax.1580s0001, Kalax.1599s0001, Kalax.1620s0003, Kalax.1628s0001, Kalax.1649s0001, Kalax.1692s0004, Kalax.1704s0001, Kalax.1776s0001, Kalax.1835s0002, Kalax.1849s0001, Kalax.1892s0001, Kalax.1988s0002, Kalax.2853s0001
